Carbohydrate-active enzymes of one genome, by CAZy family (locus or protein name [GenBank protein]).
Glycoside Hydrolases (GH) in 15 proteins; GlycosylTransferases (GT) in 22 proteins; Carbohydrate Esterases (CE) in 2 proteins; Carbohydrate-Binding Modules (CBM) in 5 proteins

GH1
  A9958_09435 [AWG19171.1]
GH2
  A9958_02015 [AWG17791.1]
  A9958_02415 [AWG17863.1]
GH13
  A9958_12230 [AWG19674.1]
GH32
  A9958_07590 [AWG18816.1]
  A9958_04590 [AWG18269.1]
GH33
  A9958_12680 [AWG19756.1]
GH35
  A9958_00650 [AWG17535.1]
GH73
  A9958_03215 [AWG18015.1]
  A9958_00250 [AWG17458.1]
  A9958_05580 [AWG18427.1]
  A9958_09495 [AWG19183.1]
GH170
  A9958_01525 (fragment) [AWG19788.1]
GHnc
  A9958_04320 [AWG18221.1]
GT2
  A9958_08650 [AWG19020.1]
  A9958_01725 [AWG17734.1]
  A9958_12450 [AWG19714.1]
  A9958_11225 [AWG19504.1]
GT4
  A9958_01690 [AWG17728.1]
  A9958_07015 [AWG18705.1]
  A9958_01415 [AWG17676.1]
  A9958_08630 [AWG19017.1]
  A9958_08655 [AWG19021.1]
  A9958_02895 [AWG17953.1]
  A9958_01445 [AWG17682.1]
  A9958_01700 [AWG19789.1]
GT8
  A9958_03720 [AWG18113.1]
GT26
  A9958_11265 [AWG19512.1]
GT28
  A9958_07170 [AWG18733.1]
  A9958_09735 [AWG19227.1]
GT51
  A9958_07060 [AWG18714.1]
  A9958_05770 [AWG18464.1]
  A9958_05030 [AWG18354.1]
GT119
  A9958_09100 [AWG19104.1]
  A9958_02790 [AWG17932.1]
  A9958_04390 [AWG18235.1]
CE9
  A9958_00675 [AWG17540.1]
  A9958_01865 [AWG17762.1]
CBM50
  A9958_06915 [AWG18685.1]
  A9958_10600 [AWG19387.1]
CBM50+CBM50
  A9958_11130 [AWG19487.1]
CBM50+CBM50+CBM50
  A9958_12290 [AWG19685.1]
CBM50+GHnc
  A9958_04325 [AWG18222.1]

Name of this entry: Staphylococcus simulans MR2.